One subsystem of Gut microbiome atlas model msp_0846, a genome-scale metabolic model of unclassified Cloacibacillus (metagenomic species pangenome msp_0846): 11 reactions.
The model file names no subsystems; reactions are grouped by the subsystem or pathway that their identifiers have in BiGG, VMH, KEGG or MetaCyc, so a group may be only a fragment of its pathway.

1. 2-Acetolactate pyruvate-lyase (carboxylating), EC 2.2.1.6, 4.1.3.18
   2 Pyruvate + H+ => CO2 + ALCTT  (cytosol)

2. 2,3-Dihydroxy-3-methylbutanoate:NADP+ oxidoreductase (isomerizing), EC 1.1.1.86
   NADPH + H+ + ALCTT => NADP + 2,3-Dihydroxy-isovalerate  (cytosol)

3. 2,3-Dihydroxy-3-methylbutanoate hydro-lyase, EC 4.2.1.9
   2,3-Dihydroxy-isovalerate => H2O + 3-Methyl-2-oxobutanoate  (cytosol)

4. (R)-Pantoate:NADP+ 2-oxidoreductase, EC 1.1.1.169
   NADPH + H+ + 2-Dehydropantoate => NADP + Pantoate  (cytosol)

5. ATP:pantothenate 4'-phosphotransferase, EC 2.7.1.33, 2.7.1.34
   ATP + Pantetheine => ADP + Phosphopantetheine  (cytosol)

6. ATP:pantetheine-4'-phosphate adenylyltransferase, EC 2.7.7.3
   ATP + Phosphopantetheine <=> PPi + Dephospho-CoA  (cytosol)

7. ATP:dephospho-CoA 3'-phosphotransferase, EC 2.7.1.24
   ATP + Dephospho-CoA => ADP + CoA  (cytosol)

8. Dephospho-CoA nucleotidohydrolase, EC 3.6.1.9
   H2O + Dephospho-CoA => AMP + Phosphopantetheine  (cytosol)

9. ATP:pantothenate 4'-phosphotransferase, EC 2.7.1.33
   ATP + N-Pantothenoylcysteine <=> ADP + (R)-4'-Phosphopantothenoyl-L-cysteine  (cytosol)

10. N-[(R)-4'-Phosphopantothenoyl]-L-cysteine carboxy-lyase, EC 4.1.1.36
   H+ + (R)-4'-Phosphopantothenoyl-L-cysteine => CO2 + Phosphopantetheine  (cytosol)

11. ATP:pantothenate 4'-phosphotransferase, EC 2.7.1.33
   ATP + PAN => ADP + 4-phosphopantothenate  (cytosol)

Subsystem: Pantothenate and CoA biosynthesis